Prephenate biosynthesis in Carex littledalei

Class: Metabolic intermediate biosynthesis. Proteins placed by automatic annotation (unreviewed entries).

Sub-pathway: prephenate from chorismate
Step 1 of 1: chorismate mutase (EC 5.4.99.5). Genes: FCM35_KLT04932 (A0A833R415), FCM35_KLT01612 (A0A833RD80), FCM35_KLT16987 (A0A833RPJ5), FCM35_KLT16422 (A0A833VHP2)
  chorismate = prephenate [RHEA:13897]
